A KEGG organism pathway
Organism: Corynebacterium pseudodiphtheriticum (Prokaryotes > Bacteria > Actinomycetota > Corynebacterium)
Derived from the reference map by orthology, which does not show that the pathway is active here.
Only part of this genome's gene assignments is listed here.

## Reactions
- Propanoyl-CoA <=> Propenoyl-CoA. Propanoyl-CoA + Oxygen <=> Propenoyl-CoA + Hydrogen peroxide (R12356, EC 1.3.3.6). Catalysed by acyl-CoA oxidase: L9H27_01135.
- Propenoyl-CoA <=> 3-Hydroxypropionyl-CoA. 3-Hydroxypropionyl-CoA <=> Propenoyl-CoA + H2O (R03045, EC 4.2.1.17). Catalysed by enoyl-CoA hydratase: L9H27_07615.
- Propanoyl-CoA => (S)-Methylmalonyl-CoA. ATP + Propanoyl-CoA + HCO3- <=> ADP + Orthophosphate + (S)-Methylmalonyl-CoA (R01859, EC 6.4.1.3). Catalysed by acetyl-CoA/propionyl-CoA/long-chain acyl-CoA carboxylase, biotin carboxylase, biotin carboxyl carrier protein: L9H27_08040; propionyl-CoA/long-chain acyl-CoA carboxylase carboxyl transferase subunit: L9H27_08000, L9H27_08010.
- Oxaloacetate + Propanoyl-CoA <=> 2-Methylcitrate. 2-Methylcitrate + CoA <=> Propanoyl-CoA + Oxaloacetate + H2O (R00931, EC 2.3.3.5). Catalysed by 2-methylcitrate synthase: L9H27_03345.
- 2-Methylcitrate => (Z)-But-2-ene-1,2,3-tricarboxylate. 2-Methylcitrate <=> (Z)-But-2-ene-1,2,3-tricarboxylate + H2O (R04424, EC 4.2.1.79). Catalysed by 2-methylcitrate dehydratase: L9H27_03335.
- (Z)-But-2-ene-1,2,3-tricarboxylate <=> (2S,3R)-3-Hydroxybutane-1,2,3-tricarboxylate. (2S,3R)-3-Hydroxybutane-1,2,3-tricarboxylate <=> (Z)-But-2-ene-1,2,3-tricarboxylate + H2O (R04425, EC 4.2.1.99). Catalysed by aconitate hydratase A / 2-methylisocitrate dehydratase: can (L9H27_05415).
- (2S,3R)-3-Hydroxybutane-1,2,3-tricarboxylate <=> Succinate. (2S,3R)-3-Hydroxybutane-1,2,3-tricarboxylate <=> Pyruvate + Succinate (R00409, EC 4.1.3.30). Catalysed by isocitrate/methylisocitrate lyase: aceA (L9H27_03650); methylisocitrate lyase: prpB (L9H27_03340).
- Enzyme N6-(dihydrolipoyl)lysine => Enzyme N6-(lipoyl)lysine. Enzyme N6-(dihydrolipoyl)lysine + NAD+ <=> Enzyme N6-(lipoyl)lysine + NADH + H+ (R07618, EC 1.8.1.4). Catalysed by dihydrolipoyl dehydrogenase: lpdA (L9H27_09255).
- Acetyl-CoA => Malonyl-CoA. ATP + Acetyl-CoA + HCO3- <=> ADP + Orthophosphate + Malonyl-CoA (R00742, EC 6.4.1.2). Catalysed by acetyl-CoA/propionyl-CoA/long-chain acyl-CoA carboxylase, biotin carboxylase, biotin carboxyl carrier protein: L9H27_08040.
- Succinate <=> Succinyl-CoA. ATP + Succinate + CoA <=> ADP + Orthophosphate + Succinyl-CoA (R00405, EC 6.2.1.5). Catalysed by succinyl-CoA synthetase alpha subunit: sucD (L9H27_09955); succinyl-CoA synthetase beta subunit: sucC (L9H27_09960).

The pathway described above: Propanoate metabolism - Corynebacterium pseudodiphtheriticum
KEGG pathway cpsp00640
Class: Metabolism > Carbohydrate metabolism

## Modules complete in this genome
- Methylcitrate cycle (M00982)
